One subsystem of AGORA2 Bifidobacterium adolescentis ERR1022320, a genome-scale metabolic model of Bifidobacterium adolescentis ERR1022320, version 2.01: 97 reactions and 5 genes.

1. 10-methyl-3-oxo-undecanoyl-ACPNADP+ oxidoreductase, EC 1.1.1.100
   10-methyl-3-oxo-undecanoyl-ACP + proton + Nicotinamide adenine dinucleotide phosphate - reduced ⇌ 10-methyl-3-hydroxy-undecanoyl-ACP + Nicotinamide adenine dinucleotide phosphate  (cytosol)
   Genes: ERR1022320.contigs.RAST.CDS.1176
   MetaNetX MNXR27696

2. 12-methyl-3-oxo-tridecanoyl-ACPNADP+ oxidoreductase, EC 1.1.1.100
   12-methyl-3-oxo-tridecanoyl-ACP + proton + Nicotinamide adenine dinucleotide phosphate - reduced ⇌ 12-methyl-3-hydroxy-tridecanoyl-ACP + Nicotinamide adenine dinucleotide phosphate  (cytosol)
   Genes: ERR1022320.contigs.RAST.CDS.1176
   MetaNetX MNXR27700

3. 14-methyl-3-oxo-pentadecanoyl-ACPNADP+ oxidoreductase, EC 1.1.1.100
   14-methyl-3-oxo-pentadecanoyl-ACP + proton + Nicotinamide adenine dinucleotide phosphate - reduced ⇌ 14-methyl-3-hydroxy-pentadecanoyl-ACP + Nicotinamide adenine dinucleotide phosphate  (cytosol)
   Genes: ERR1022320.contigs.RAST.CDS.1176
   MetaNetX MNXR27704

4. 4-methyl-3-oxo-pentanoyl-ACPNADP+ oxidoreductase, EC 1.1.1.100
   4-methyl-3-oxo-pentanoyl-ACP + proton + Nicotinamide adenine dinucleotide phosphate - reduced ⇌ 4-methyl-3-hydroxy-pentanoyl-ACP + Nicotinamide adenine dinucleotide phosphate  (cytosol)
   Genes: ERR1022320.contigs.RAST.CDS.1176
   MetaNetX MNXR27684

5. 6-methyl-3-oxo-heptanoyl-ACPNADP+ oxidoreductase, EC 1.1.1.100
   6-methyl-3-oxo-heptanoyl-ACP + proton + Nicotinamide adenine dinucleotide phosphate - reduced ⇌ 6-methyl-3-hydroxy-heptanoyl-ACP + Nicotinamide adenine dinucleotide phosphate  (cytosol)
   Genes: ERR1022320.contigs.RAST.CDS.1176
   MetaNetX MNXR27688

6. 8-methyl-3-oxo-nonanoyl-ACPNADP+ oxidoreductase, EC 1.1.1.100
   8-methyl-3-oxo-nonanoyl-ACP + proton + Nicotinamide adenine dinucleotide phosphate - reduced ⇌ 8-methyl-3-hydroxy-nonanoyl-ACP + Nicotinamide adenine dinucleotide phosphate  (cytosol)
   Genes: ERR1022320.contigs.RAST.CDS.1176
   MetaNetX MNXR27692

7. 3-methylbutanoyl-ACPmalonyl-[acyl-carrier-protein] C-acyltransferase (decarboxylating), EC 2.3.1.41
   3-methylbutanoyl-ACP,isovaleryl-ACP + proton + Malonyl-[acyl-carrier protein] → 5-methyl-3-oxo-hexanoyl-ACP + acyl carrier protein + Carbon dioxide  (cytosol)
   MetaNetX MNXR47561

8. 5-methyl-3-oxo-hexanoyl-ACPNADP+ oxidoreductase, EC 1.1.1.100
   5-methyl-3-oxo-hexanoyl-ACP + proton + Nicotinamide adenine dinucleotide phosphate - reduced ⇌ 5-methyl-3-hydroxy-hexanoyl-ACP + Nicotinamide adenine dinucleotide phosphate  (cytosol)
   Genes: ERR1022320.contigs.RAST.CDS.1176
   MetaNetX MNXR27659

9. 5-methyl-3-hydroxy-hexanoyl-ACP hydro-lyase, EC 4.2.1.59
   5-methyl-3-hydroxy-hexanoyl-ACP → 5-methyl-trans-hex-2-enoyl-ACP + Water  (cytosol)
   MetaNetX MNXR27660

10. 5mthex2eACP[c][e]:nad[c]P+ oxidoreductase (A-specific), EC 1.3.1.10
   5-methyl-trans-hex-2-enoyl-ACP + proton + Nicotinamide adenine dinucleotide phosphate - reduced → 5-methyl-hexanoyl-ACP + Nicotinamide adenine dinucleotide phosphate  (cytosol)
   MetaNetX MNXR27661

11. 5-methyl-hexanoyl-ACPmalonyl-[acyl-carrier-protein] C-acyltransferase (decarboxylating), EC 2.3.1.41
   5-methyl-hexanoyl-ACP + proton + Malonyl-[acyl-carrier protein] → 7-methyl-3-oxo-octanoyl-ACP + acyl carrier protein + Carbon dioxide  (cytosol)
   MetaNetX MNXR47562

12. 7-methyl-3-oxo-octanoyl-ACPNADP+ oxidoreductase, EC 1.1.1.100
   7-methyl-3-oxo-octanoyl-ACP + proton + Nicotinamide adenine dinucleotide phosphate - reduced ⇌ 7-methyl-3-hydroxy-octanoyl-ACP + Nicotinamide adenine dinucleotide phosphate  (cytosol)
   Genes: ERR1022320.contigs.RAST.CDS.1176
   MetaNetX MNXR27663

13. 7-methyl-3-hydroxy-octanoyl-ACP hydro-lyase, EC 4.2.1.59
   7-methyl-3-hydroxy-octanoyl-ACP → 7-methyl-trans-oct-2-enoyl-ACP + Water  (cytosol)
   MetaNetX MNXR27664

14. 7mtoct2eACP[c][e]:nad[c]P+ oxidoreductase (A-specific), EC 1.3.1.10
   7-methyl-trans-oct-2-enoyl-ACP + proton + Nicotinamide adenine dinucleotide phosphate - reduced → 7-methyl-octanoyl-ACP + Nicotinamide adenine dinucleotide phosphate  (cytosol)
   MetaNetX MNXR27665

15. 7-methyl-octanoyl-ACPmalonyl-[acyl-carrier-protein] C-acyltransferase (decarboxylating), EC 2.3.1.41
   7-methyl-octanoyl-ACP + proton + Malonyl-[acyl-carrier protein] → 9-methyl-3-oxo-decanoyl-ACP + acyl carrier protein + Carbon dioxide  (cytosol)
   MetaNetX MNXR47563

16. 9-methyl-3-oxo-decanoyl-ACPNADP+ oxidoreductase, EC 1.1.1.100
   9-methyl-3-oxo-decanoyl-ACP + proton + Nicotinamide adenine dinucleotide phosphate - reduced ⇌ 9-methyl-3-hydroxy-decanoyl-ACP + Nicotinamide adenine dinucleotide phosphate  (cytosol)
   Genes: ERR1022320.contigs.RAST.CDS.1176
   MetaNetX MNXR27667

17. 9-methyl-3-hydroxy-decanoyl-ACP hydro-lyase, EC 4.2.1.59
   9-methyl-3-hydroxy-decanoyl-ACP → 9-methyl-trans-dec-2-enoyl-ACP + Water  (cytosol)
   MetaNetX MNXR27668

18. 9-methyl-trans-dec-2-enoyl-ACPNAD+ oxidoreductase (A-specific), EC 1.3.1.9
   9-methyl-trans-dec-2-enoyl-ACP + proton + Nicotinamide adenine dinucleotide - reduced → 9-methyl-decanoyl-ACP + Nicotinamide adenine dinucleotide  (cytosol)
   MetaNetX MNXR27715

19. 9-methyl-decanoyl-ACPmalonyl-[acyl-carrier-protein] C-acyltransferase (decarboxylating), EC 2.3.1.41
   9-methyl-decanoyl-ACP + proton + Malonyl-[acyl-carrier protein] → 11-methyl-3-oxo-dodecanoyl-ACP + acyl carrier protein + Carbon dioxide  (cytosol)
   MetaNetX MNXR47564

20. 11-methyl-3-oxo-dodecanoyl-ACPNADP+ oxidoreductase, EC 1.1.1.100
   11-methyl-3-oxo-dodecanoyl-ACP + proton + Nicotinamide adenine dinucleotide phosphate - reduced ⇌ 11-methyl-3-hydroxy-dodecanoyl-ACP + Nicotinamide adenine dinucleotide phosphate  (cytosol)
   Genes: ERR1022320.contigs.RAST.CDS.1176
   MetaNetX MNXR27671

21. 11-methyl-3-hydroxy-dodecanoyl-ACP hydro-lyase, EC 4.2.1.59
   11-methyl-3-hydroxy-dodecanoyl-ACP → 11-methyl-trans-dodec-2-enoyl-ACP + Water  (cytosol)
   MetaNetX MNXR27672

22. 11-methyl-trans-dodec-2-enoyl-ACPNAD+ oxidoreductase (A-specific), EC 1.3.1.9
   11-methyl-trans-dodec-2-enoyl-ACP + proton + Nicotinamide adenine dinucleotide - reduced → 11-methyl-dodecanoyl-ACP + Nicotinamide adenine dinucleotide  (cytosol)
   MetaNetX MNXR27716

23. 11-methyl-dodecanoyl-ACPmalonyl-[acyl-carrier-protein] C-acyltransferase (decarboxylating), EC 2.3.1.41
   11-methyl-dodecanoyl-ACP + proton + Malonyl-[acyl-carrier protein] → 13-methyl-3-oxo-tetra-decanoyl-ACP + acyl carrier protein + Carbon dioxide  (cytosol)
   MetaNetX MNXR47565

24. 13-methyl-3-oxo-tetra-decanoyl-ACPNADP+ oxidoreductase, EC 1.1.1.100
   13-methyl-3-oxo-tetra-decanoyl-ACP + proton + Nicotinamide adenine dinucleotide phosphate - reduced ⇌ 13-methyl-3-hydroxy-tetra-decanoyl-ACP + Nicotinamide adenine dinucleotide phosphate  (cytosol)
   Genes: ERR1022320.contigs.RAST.CDS.1176
   MetaNetX MNXR27675

25. 13-methyl-3-hydroxy-tetra-decanoyl-ACP hydro-lyase, EC 4.2.1.59
   13-methyl-3-hydroxy-tetra-decanoyl-ACP → 13-methyl-trans-tetra-dec-2-enoyl-ACP + Water  (cytosol)
   MetaNetX MNXR27676

26. 13-methyl-trans-tetra-dec-2-enoyl-ACPNAD+ oxidoreductase (A-specific), EC 1.3.1.9
   13-methyl-trans-tetra-dec-2-enoyl-ACP + proton + Nicotinamide adenine dinucleotide - reduced → 13-methyl-tetra-decanoyl-ACP + Nicotinamide adenine dinucleotide  (cytosol)
   MetaNetX MNXR27717

27. 13-methyl-tetra-decanoyl-ACPmalonyl-[acyl-carrier-protein] C-acyltransferase (decarboxylating), EC 2.3.1.41
   13-methyl-tetra-decanoyl-ACP + proton + Malonyl-[acyl-carrier protein] → 15-methyl-3-oxo-hexa-decanoyl-ACP + acyl carrier protein + Carbon dioxide  (cytosol)
   MetaNetX MNXR47566

28. 15-methyl-3-oxo-hexa-decanoyl-ACPNADP+ oxidoreductase, EC 1.1.1.100
   15-methyl-3-oxo-hexa-decanoyl-ACP + proton + Nicotinamide adenine dinucleotide phosphate - reduced ⇌ 15-methyl-3-hydroxy-hexa-decanoyl-ACP + Nicotinamide adenine dinucleotide phosphate  (cytosol)
   Genes: ERR1022320.contigs.RAST.CDS.1176
   MetaNetX MNXR27679

29. 15-methyl-3-hydroxy-hexa-decanoyl-ACP hydro-lyase, EC 4.2.1.59
   15-methyl-3-hydroxy-hexa-decanoyl-ACP → 15-methyl-trans-hexa-dec-2-enoyl-ACP + Water  (cytosol)
   MetaNetX MNXR27680

30. 15mtpalm2eACP[c][e]:nad[c]P+ oxidoreductase (A-specific), EC 1.3.1.10
   15-methyl-trans-hexa-dec-2-enoyl-ACP + proton + Nicotinamide adenine dinucleotide phosphate - reduced → 15-methyl-hexa-decanoyl-ACP + Nicotinamide adenine dinucleotide phosphate  (cytosol)
   MetaNetX MNXR27681

31. 4-methyl-3-oxo-hexanoyl-ACPmalonyl-[acyl-carrier-protein] C-acyltransferase (decarboxylating), EC 2.3.1.41
   2-methylbutanoyl-ACP,2-methylbutyryl-ACP + proton + Malonyl-[acyl-carrier protein] → 4-methyl-3-oxo-hexanoyl-ACP + acyl carrier protein + Carbon dioxide  (cytosol)
   MetaNetX MNXR47554

32. 4-methyl-3-oxo-hexanoyl-ACPNADP+ oxidoreductase, EC 1.1.1.100
   4-methyl-3-oxo-hexanoyl-ACP + proton + Nicotinamide adenine dinucleotide phosphate - reduced ⇌ 4-methyl-3-hydroxy-hexanoyl-ACP + Nicotinamide adenine dinucleotide phosphate  (cytosol)
   Genes: ERR1022320.contigs.RAST.CDS.1176
   MetaNetX MNXR27634

33. 4-methyl-3-hydroxy-hexanoyl-ACP hydro-lyase, EC 4.2.1.59
   4-methyl-3-hydroxy-hexanoyl-ACP → 4-methyl-trans-hex-2-enoyl-ACP + Water  (cytosol)
   MetaNetX MNXR27635

34. 4mthex2eACP[c][e]:nad[c]P+ oxidoreductase (A-specific), EC 1.3.1.10
   4-methyl-trans-hex-2-enoyl-ACP + proton + Nicotinamide adenine dinucleotide phosphate - reduced → 4-methyl-hexanoyl-ACP + Nicotinamide adenine dinucleotide phosphate  (cytosol)
   MetaNetX MNXR27636

35. 4-methyl-hexanoyl-ACPmalonyl-[acyl-carrier-protein] C-acyltransferase (decarboxylating), EC 2.3.1.41
   4-methyl-hexanoyl-ACP + proton + Malonyl-[acyl-carrier protein] → 6-methyl-3-oxo-octanoyl-ACP + acyl carrier protein + Carbon dioxide  (cytosol)
   MetaNetX MNXR47555

36. 6-methyl-3-oxo-octanoyl-ACPNADP+ oxidoreductase, EC 1.1.1.100
   6-methyl-3-oxo-octanoyl-ACP + proton + Nicotinamide adenine dinucleotide phosphate - reduced ⇌ 6-methyl-3-hydroxy-octanoyl-ACP + Nicotinamide adenine dinucleotide phosphate  (cytosol)
   Genes: ERR1022320.contigs.RAST.CDS.1176
   MetaNetX MNXR27638

37. 6-methyl-3-hydroxy-octanoyl-ACP hydro-lyase, EC 4.2.1.59
   6-methyl-3-hydroxy-octanoyl-ACP → 6-methyl-trans-oct-2-enoyl-ACP + Water  (cytosol)
   MetaNetX MNXR27639

38. 6-methyl-trans-oct-2-enoyl-ACPNAD+ oxidoreductase (A-specific), EC 1.3.1.9
   6-methyl-trans-oct-2-enoyl-ACP + proton + Nicotinamide adenine dinucleotide - reduced → 6-methyl-octanoyl-ACP + Nicotinamide adenine dinucleotide  (cytosol)
   MetaNetX MNXR27708

39. 6-methyl-octanoyl-ACPmalonyl-[acyl-carrier-protein] C-acyltransferase (decarboxylating), EC 2.3.1.41
   6-methyl-octanoyl-ACP + proton + Malonyl-[acyl-carrier protein] → 8-methyl-3-oxo-decanoyl-ACP + acyl carrier protein + Carbon dioxide  (cytosol)
   MetaNetX MNXR47556

40. 8-methyl-3-oxo-decanoyl-ACPNADP+ oxidoreductase, EC 1.1.1.100
   8-methyl-3-oxo-decanoyl-ACP + proton + Nicotinamide adenine dinucleotide phosphate - reduced ⇌ 8-methyl-3-hydroxy-decanoyl-ACP + Nicotinamide adenine dinucleotide phosphate  (cytosol)
   Genes: ERR1022320.contigs.RAST.CDS.1176
   MetaNetX MNXR27642

41. 8-methyl-3-hydroxy-decanoyl-ACP hydro-lyase, EC 4.2.1.59
   8-methyl-3-hydroxy-decanoyl-ACP → 8-methyl-trans-dec-2-enoyl-ACP + Water  (cytosol)
   MetaNetX MNXR27643

42. 8-methyl-trans-dec-2-enoyl-ACPNAD+ oxidoreductase (A-specific), EC 1.3.1.9
   8-methyl-trans-dec-2-enoyl-ACP + proton + Nicotinamide adenine dinucleotide - reduced → 8-methyl-decanoyl-ACP + Nicotinamide adenine dinucleotide  (cytosol)
   MetaNetX MNXR27709

43. 8-methyl-decanoyl-ACPmalonyl-[acyl-carrier-protein] C-acyltransferase (decarboxylating), EC 2.3.1.41
   8-methyl-decanoyl-ACP + proton + Malonyl-[acyl-carrier protein] → 10-methyl-3-oxo-dodecanoyl-ACP + acyl carrier protein + Carbon dioxide  (cytosol)
   MetaNetX MNXR47557

44. 10-methyl-3-oxo-dodecanoyl-ACPNADP+ oxidoreductase, EC 1.1.1.100
   10-methyl-3-oxo-dodecanoyl-ACP + proton + Nicotinamide adenine dinucleotide phosphate - reduced ⇌ 10-methyl-3-hydroxy-dodecanoyl-ACP + Nicotinamide adenine dinucleotide phosphate  (cytosol)
   Genes: ERR1022320.contigs.RAST.CDS.1176
   MetaNetX MNXR27646

45. 10-methyl-3-hydroxy-dodecanoyl-ACP hydro-lyase, EC 4.2.1.59
   10-methyl-3-hydroxy-dodecanoyl-ACP → 10-methyl-trans-dodec-2-enoyl-ACP + Water  (cytosol)
   MetaNetX MNXR27647

46. 10mtddec2eACP[c][e]:nad[c]P+ oxidoreductase (A-specific), EC 1.3.1.10
   10-methyl-trans-dodec-2-enoyl-ACP + proton + Nicotinamide adenine dinucleotide phosphate - reduced → 10-methyl-dodecanoyl-ACP + Nicotinamide adenine dinucleotide phosphate  (cytosol)
   MetaNetX MNXR27648

47. 10-methyl-dodecanoyl-ACPmalonyl-[acyl-carrier-protein] C-acyltransferase (decarboxylating), EC 2.3.1.41
   10-methyl-dodecanoyl-ACP + proton + Malonyl-[acyl-carrier protein] → 12-methyl-3-oxo-tetra-decanoyl-ACP + acyl carrier protein + Carbon dioxide  (cytosol)
   MetaNetX MNXR47558

48. 12-methyl-3-oxo-tetra-decanoyl-ACPNADP+ oxidoreductase, EC 1.1.1.100
   12-methyl-3-oxo-tetra-decanoyl-ACP + proton + Nicotinamide adenine dinucleotide phosphate - reduced ⇌ 12-methyl-3-hydroxy-tetra-decanoyl-ACP + Nicotinamide adenine dinucleotide phosphate  (cytosol)
   Genes: ERR1022320.contigs.RAST.CDS.1176
   MetaNetX MNXR27650

49. 12-methyl-3-hydroxy-tetra-decanoyl-ACP hydro-lyase, EC 4.2.1.59
   12-methyl-3-hydroxy-tetra-decanoyl-ACP → 12-methyl-trans-tetra-dec-2-enoyl-ACP + Water  (cytosol)
   MetaNetX MNXR27651

50. 12-methyl-trans-tetra-dec-2-enoyl-ACPNAD+ oxidoreductase (A-specific), EC 1.3.1.9
   12-methyl-trans-tetra-dec-2-enoyl-ACP + proton + Nicotinamide adenine dinucleotide - reduced → 12-methyl-tetra-decanoyl-ACP + Nicotinamide adenine dinucleotide  (cytosol)
   MetaNetX MNXR27711

51. 12-methyl-tetra-decanoyl-ACPmalonyl-[acyl-carrier-protein] C-acyltransferase (decarboxylating), EC 2.3.1.41
   12-methyl-tetra-decanoyl-ACP + proton + Malonyl-[acyl-carrier protein] → 14-methyl-3-oxo-hexa-decanoyl-ACP + acyl carrier protein + Carbon dioxide  (cytosol)
   MetaNetX MNXR47559

52. 14-methyl-3-oxo-hexa-decanoyl-ACPNADP+ oxidoreductase, EC 1.1.1.100
   14-methyl-3-oxo-hexa-decanoyl-ACP + proton + Nicotinamide adenine dinucleotide phosphate - reduced ⇌ 14-methyl-3-hydroxy-hexa-decanoyl-ACP + Nicotinamide adenine dinucleotide phosphate  (cytosol)
   Genes: ERR1022320.contigs.RAST.CDS.1176
   MetaNetX MNXR27654

53. 14-methyl-3-hydroxy-hexa-decanoyl-ACP hydro-lyase, EC 4.2.1.59
   14-methyl-3-hydroxy-hexa-decanoyl-ACP → 14-methyl-trans-hexa-dec-2-enoyl-ACP + Water  (cytosol)
   MetaNetX MNXR27655

54. 14mtpalm2eACP[c][e]:nad[c]P+ oxidoreductase (A-specific), EC 1.3.1.10
   14-methyl-trans-hexa-dec-2-enoyl-ACP + proton + Nicotinamide adenine dinucleotide phosphate - reduced → 14-methyl-hexa-decanoyl-ACP + Nicotinamide adenine dinucleotide phosphate  (cytosol)
   MetaNetX MNXR27656

55. Fatty-Acid- Coenzyme A Ligase (Tetradecanoate), EC 6.2.1.3
   ATP + Coenzyme A + tetradecanoate (n-C14:0) → AMP + Diphosphate + Tetradecanoyl-CoA (n-C14:0CoA)  (cytosol)
   Genes: ERR1022320.contigs.RAST.CDS.1005 or ERR1022320.contigs.RAST.CDS.477 or ERR1022320.contigs.RAST.CDS.1066 or ERR1022320.contigs.RAST.CDS.1061

56. C160 Fatty Acid Activation, EC 6.2.1.3
   ATP + Coenzyme A + Hexadecanoate (n-C16:0) → AMP + Palmitoyl-CoA (n-C16:0CoA) + Diphosphate  (cytosol)
   Genes: ERR1022320.contigs.RAST.CDS.1005 or ERR1022320.contigs.RAST.CDS.1061 or ERR1022320.contigs.RAST.CDS.1066 or ERR1022320.contigs.RAST.CDS.477

57. Fatty-Acid- Coenzyme A Ligase (Hexadecenoate)
   ATP + Coenzyme A + Hexadecenoate (n-C16:1) ⇌ AMP + Hexadecenoyl-CoA (n-C16:1CoA) + Diphosphate  (cytosol)
   Genes: ERR1022320.contigs.RAST.CDS.477 or ERR1022320.contigs.RAST.CDS.1066 or ERR1022320.contigs.RAST.CDS.1061 or ERR1022320.contigs.RAST.CDS.1005
   MetaNetX MNXR99156

58. C180 Fatty Acid Activation, EC 6.2.1.3
   ATP + Coenzyme A + octadecanoate (n-C18:0) → AMP + Diphosphate + Stearoyl-CoA (n-C18:0CoA)  (cytosol)
   Genes: ERR1022320.contigs.RAST.CDS.1005 or ERR1022320.contigs.RAST.CDS.477 or ERR1022320.contigs.RAST.CDS.1066 or ERR1022320.contigs.RAST.CDS.1061

59. C181 Fatty Acid Activation, EC 6.2.1.3
   ATP + Coenzyme A + octadecenoate (n-C18:1) → AMP + Octadecenoyl-CoA (n-C18:1CoA) + Diphosphate  (cytosol)
   Genes: ERR1022320.contigs.RAST.CDS.1061 or ERR1022320.contigs.RAST.CDS.1066 or ERR1022320.contigs.RAST.CDS.477 or ERR1022320.contigs.RAST.CDS.1005

60. fatty-acid--CoA ligase (ANTEISO15), EC 6.2.1.3
   ATP + Coenzyme A + Fatty acid (Anteiso-C15:0) ⇌ fa4coa,Anteiso-C15:0 CoA Anteisopentadecanoyl-CoA + AMP + Diphosphate  (cytosol)
   Genes: ERR1022320.contigs.RAST.CDS.1005 or ERR1022320.contigs.RAST.CDS.1061 or ERR1022320.contigs.RAST.CDS.477 or ERR1022320.contigs.RAST.CDS.1066
   MetaNetX MNXR27602

61. fatty-acid--CoA ligase (ANTEISO17), EC 6.2.1.3
   ATP + Coenzyme A + Fatty acid (Anteiso-C17:0) ⇌ fa12coa,Anteiso-C17:0 CoA Anteisoheptadecanoyl-CoA + AMP + Diphosphate  (cytosol)
   Genes: ERR1022320.contigs.RAST.CDS.1005 or ERR1022320.contigs.RAST.CDS.1061 or ERR1022320.contigs.RAST.CDS.477 or ERR1022320.contigs.RAST.CDS.1066
   MetaNetX MNXR27605

62. fatty-acid--CoA ligase (ISO14), EC 6.2.1.3
   ATP + Coenzyme A + Fatty acid (Iso-C14:0) ⇌ AMP + fa1coa,Iso-C14:0 CoA Isotetradecanoyl-CoA + Diphosphate  (cytosol)
   Genes: ERR1022320.contigs.RAST.CDS.1005 or ERR1022320.contigs.RAST.CDS.477 or ERR1022320.contigs.RAST.CDS.1066 or ERR1022320.contigs.RAST.CDS.1061
   MetaNetX MNXR27601

63. fatty-acid--CoA ligase (ISO15), EC 6.2.1.3
   ATP + Coenzyme A + Fatty acid (Iso-C15:0) ⇌ AMP + fa3coa,Iso-C15:0 CoA Isopentadecanoyl-CoA + Diphosphate  (cytosol)
   Genes: ERR1022320.contigs.RAST.CDS.1061 or ERR1022320.contigs.RAST.CDS.477 or ERR1022320.contigs.RAST.CDS.1066 or ERR1022320.contigs.RAST.CDS.1005
   MetaNetX MNXR27603

64. fatty-acid--CoA ligase (ISO16), EC 6.2.1.3
   ATP + Coenzyme A + Fatty acid (iso-C16:0) ⇌ AMP + fa6coa,Iso-C16:0 CoA Isohexadecanoyl-CoA + Diphosphate  (cytosol)
   Genes: ERR1022320.contigs.RAST.CDS.1005 or ERR1022320.contigs.RAST.CDS.1066 or ERR1022320.contigs.RAST.CDS.477 or ERR1022320.contigs.RAST.CDS.1061
   MetaNetX MNXR27604

65. fatty-acid--CoA ligase (ISO17), EC 6.2.1.3
   ATP + Coenzyme A + Fatty acid (Iso-C17:0) ⇌ AMP + fa11coa, Iso-C17:0 CoA Isoheptadecanoyl-CoA + Diphosphate  (cytosol)
   Genes: ERR1022320.contigs.RAST.CDS.1005 or ERR1022320.contigs.RAST.CDS.1061 or ERR1022320.contigs.RAST.CDS.1066 or ERR1022320.contigs.RAST.CDS.477
   MetaNetX MNXR27606

66. beta-ketoacyl-ACP synthase, EC 2.3.1.41
   Acetyl-ACP + proton + Malonyl-[acyl-carrier protein] → acyl carrier protein + Acetoacetyl-ACP + Carbon dioxide  (cytosol)
   MetaNetX MNXR83172

67. 3-oxoacyl-[acyl-carrier-protein] reductase (n-C4:0), EC 1.1.1.100
   Acetoacetyl-ACP + proton + Nicotinamide adenine dinucleotide phosphate - reduced ⇌ (3R)-3-Hydroxyacyl-[acyl-carrier protein] + Nicotinamide adenine dinucleotide phosphate  (cytosol)
   Genes: ERR1022320.contigs.RAST.CDS.1176
   MetaNetX MNXR74285

68. 3-hydroxyacyl-[acyl-carrier-protein] dehydratase (n-C4:0), EC 4.2.1.59
   (3R)-3-Hydroxyacyl-[acyl-carrier protein] → But-2-enoyl-[acyl-carrier protein] + Water  (cytosol)
   MetaNetX MNXR71008

69. enoyl-[acyl-carrier-protein] reductase (NADH) (n-C4:0), EC 1.3.1.9
   But-2-enoyl-[acyl-carrier protein] + proton + Nicotinamide adenine dinucleotide - reduced → Butyryl-ACP (n-C4:0ACP) + Nicotinamide adenine dinucleotide  (cytosol)

70. 3-oxoacyl-[acyl-carrier-protein] synthase (n-C6:0), EC 2.3.1.41
   Butyryl-ACP (n-C4:0ACP) + proton + Malonyl-[acyl-carrier protein] → 3-Oxohexanoyl-[acyl-carrier protein] + acyl carrier protein + Carbon dioxide  (cytosol)
   MetaNetX MNXR81385

71. 3-oxoacyl-[acyl-carrier-protein] reductase (n-C6:0), EC 1.1.1.100
   3-Oxohexanoyl-[acyl-carrier protein] + proton + Nicotinamide adenine dinucleotide phosphate - reduced ⇌ (R)-3-Hydroxyhexanoyl-[acyl-carrier protein] + Nicotinamide adenine dinucleotide phosphate  (cytosol)
   Genes: ERR1022320.contigs.RAST.CDS.1176
   MetaNetX MNXR68190

72. 3-hydroxyacyl-[acyl-carrier-protein] dehydratase (n-C6:0), EC 4.2.1.59
   (R)-3-Hydroxyhexanoyl-[acyl-carrier protein] → Water + trans-Hex-2-enoyl-[acyl-carrier protein]  (cytosol)
   MetaNetX MNXR68177

73. enoyl-[acyl-carrier-protein] reductase (NADH) (n-C6:0), EC 1.3.1.9
   proton + Nicotinamide adenine dinucleotide - reduced + trans-Hex-2-enoyl-[acyl-carrier protein] → Hexanoyl-ACP (n-C6:0ACP) + Nicotinamide adenine dinucleotide  (cytosol)
   MetaNetX MNXR68780

74. 3-oxoacyl-[acyl-carrier-protein] synthase (n-C8:0), EC 2.3.1.41
   proton + Hexanoyl-ACP (n-C6:0ACP) + Malonyl-[acyl-carrier protein] → 3-Oxooctanoyl-[acyl-carrier protein] + acyl carrier protein + Carbon dioxide  (cytosol)
   MetaNetX MNXR81386

75. 3-oxoacyl-[acyl-carrier-protein] reductase (n-C8:0), EC 1.1.1.100
   3-Oxooctanoyl-[acyl-carrier protein] + proton + Nicotinamide adenine dinucleotide phosphate - reduced ⇌ (R)-3-Hydroxyoctanoyl-[acyl-carrier protein] + Nicotinamide adenine dinucleotide phosphate  (cytosol)
   Genes: ERR1022320.contigs.RAST.CDS.1176
   MetaNetX MNXR68191

76. 3-hydroxyacyl-[acyl-carrier-protein] dehydratase (n-C8:0), EC 4.2.1.59
   (R)-3-Hydroxyoctanoyl-[acyl-carrier protein] → Water + trans-Oct-2-enoyl-[acyl-carrier protein]  (cytosol)
   MetaNetX MNXR68178

77. enoyl-[acyl-carrier-protein] reductase (NADH) (n-C8:0), EC 1.3.1.9
   proton + Nicotinamide adenine dinucleotide - reduced + trans-Oct-2-enoyl-[acyl-carrier protein] → Nicotinamide adenine dinucleotide + Octanoyl-ACP (n-C8:0ACP)  (cytosol)
   MetaNetX MNXR68782

78. 3-oxoacyl-[acyl-carrier-protein] synthase (n-C10:0), EC 2.3.1.41
   proton + Malonyl-[acyl-carrier protein] + Octanoyl-ACP (n-C8:0ACP) → 3-Oxodecanoyl-[acyl-carrier protein] + acyl carrier protein + Carbon dioxide  (cytosol)
   MetaNetX MNXR81380

79. 3-oxoacyl-[acyl-carrier-protein] reductase (n-C10:0), EC 1.1.1.100
   3-Oxodecanoyl-[acyl-carrier protein] + proton + Nicotinamide adenine dinucleotide phosphate - reduced ⇌ (R)-3-Hydroxydecanoyl-[acyl-carrier protein] + Nicotinamide adenine dinucleotide phosphate  (cytosol)
   Genes: ERR1022320.contigs.RAST.CDS.1176
   MetaNetX MNXR68183

80. 3-hydroxyacyl-[acyl-carrier-protein] dehydratase (n-C10:0), EC 4.2.1.59
   (R)-3-Hydroxydecanoyl-[acyl-carrier protein] → Water + trans-Dec-2-enoyl-[acyl-carrier protein]  (cytosol)
   MetaNetX MNXR68167

81. enoyl-[acyl-carrier-protein] reductase (NADH) (n-C10:0), EC 1.3.1.9
   proton + Nicotinamide adenine dinucleotide - reduced + trans-Dec-2-enoyl-[acyl-carrier protein] → Decanoyl-ACP (n-C10:0ACP) + Nicotinamide adenine dinucleotide  (cytosol)
   MetaNetX MNXR68768

82. 3-oxoacyl-[acyl-carrier-protein] synthase (n-C12:0), EC 2.3.1.41
   Decanoyl-ACP (n-C10:0ACP) + proton + Malonyl-[acyl-carrier protein] → 3-Oxododecanoyl-[acyl-carrier protein] + acyl carrier protein + Carbon dioxide  (cytosol)
   MetaNetX MNXR81381

83. 3-oxoacyl-[acyl-carrier-protein] reductase (n-C12:0), EC 1.1.1.100
   3-Oxododecanoyl-[acyl-carrier protein] + proton + Nicotinamide adenine dinucleotide phosphate - reduced ⇌ (R)-3-Hydroxydodecanoyl-[acyl-carrier protein] + Nicotinamide adenine dinucleotide phosphate  (cytosol)
   Genes: ERR1022320.contigs.RAST.CDS.1176
   MetaNetX MNXR68184

84. 3-hydroxyacyl-[acyl-carrier-protein] dehydratase (n-C12:0), EC 4.2.1.59
   (R)-3-Hydroxydodecanoyl-[acyl-carrier protein] → Water + trans-Dodec-2-enoyl-[acyl-carrier protein]  (cytosol)
   MetaNetX MNXR68168

85. enoyl-[acyl-carrier-protein] reductase (NADH) (n-C12:0), EC 1.3.1.9
   proton + Nicotinamide adenine dinucleotide - reduced + trans-Dodec-2-enoyl-[acyl-carrier protein] → Dodecanoyl-ACP (n-C12:0ACP) + Nicotinamide adenine dinucleotide  (cytosol)
   MetaNetX MNXR68770

86. 3-oxoacyl-[acyl-carrier-protein] synthase (n-C14:0), EC 2.3.1.41
   Dodecanoyl-ACP (n-C12:0ACP) + proton + Malonyl-[acyl-carrier protein] → 3-Oxotetradecanoyl-[acyl-carrier protein] + acyl carrier protein + Carbon dioxide  (cytosol)
   MetaNetX MNXR81382

87. 3-oxoacyl-[acyl-carrier-protein] reductase (n-C14:0), EC 1.1.1.100
   3-Oxotetradecanoyl-[acyl-carrier protein] + proton + Nicotinamide adenine dinucleotide phosphate - reduced ⇌ (R)-3-Hydroxytetradecanoyl-[acyl-carrier protein] + Nicotinamide adenine dinucleotide phosphate  (cytosol)
   Genes: ERR1022320.contigs.RAST.CDS.1176
   MetaNetX MNXR68185

88. 3-hydroxyacyl-[acyl-carrier-protein] dehydratase (n-C14:0), EC 4.2.1.59
   (R)-3-Hydroxytetradecanoyl-[acyl-carrier protein] → Water + trans-Tetradec-2-enoyl-[acyl-carrier protein]  (cytosol)
   MetaNetX MNXR68170

89. enoyl-[acyl-carrier-protein] reductase (NADH) (n-C14:0), EC 1.3.1.9
   proton + Nicotinamide adenine dinucleotide - reduced + trans-Tetradec-2-enoyl-[acyl-carrier protein] → Myristoyl-ACP (n-C14:0ACP) + Nicotinamide adenine dinucleotide  (cytosol)
   MetaNetX MNXR68773

90. 3-oxoacyl-[acyl-carrier-protein] synthase (n-C16:0), EC 2.3.1.41
   proton + Malonyl-[acyl-carrier protein] + Myristoyl-ACP (n-C14:0ACP) → 3-Oxohexadecanoyl-[acyl-carrier protein] + acyl carrier protein + Carbon dioxide  (cytosol)
   MetaNetX MNXR81383

91. 3-oxoacyl-[acyl-carrier-protein] reductase (n-C16:0), EC 1.1.1.100
   3-Oxohexadecanoyl-[acyl-carrier protein] + proton + Nicotinamide adenine dinucleotide phosphate - reduced ⇌ R-3-hydroxypalmitoyl-[acyl-carrier protein] + Nicotinamide adenine dinucleotide phosphate  (cytosol)
   Genes: ERR1022320.contigs.RAST.CDS.1176
   MetaNetX MNXR68186

92. 3-hydroxyacyl-[acyl-carrier-protein] dehydratase (n-C16:0), EC 4.2.1.59
   R-3-hydroxypalmitoyl-[acyl-carrier protein] → Water + trans-Hexadec-2-enoyl-[acyl-carrier protein]  (cytosol)
   MetaNetX MNXR68172

93. enoyl-[acyl-carrier-protein] reductase (NADH) (n-C16:0), EC 1.3.1.9
   proton + Nicotinamide adenine dinucleotide - reduced + trans-Hexadec-2-enoyl-[acyl-carrier protein] → Nicotinamide adenine dinucleotide + Palmitoyl-ACP (n-C16:0ACP)  (cytosol)
   MetaNetX MNXR74372

94. 3-oxoacyl-[acyl-carrier-protein] synthase (n-C18:0), EC 2.3.1.41
   proton + Malonyl-[acyl-carrier protein] + Palmitoyl-ACP (n-C16:0ACP) → 3-Oxooctadecanoyl-[acyl-carrier protein] + acyl carrier protein + Carbon dioxide  (cytosol)
   MetaNetX MNXR79893

95. 3-oxoacyl-[acyl-carrier-protein] reductase (n-C18:0), EC 1.1.1.100
   3-Oxooctadecanoyl-[acyl-carrier protein] + proton + Nicotinamide adenine dinucleotide phosphate - reduced ⇌ (R)-3-Hydroxyoctadecanoyl-[acyl-carrier protein] + Nicotinamide adenine dinucleotide phosphate  (cytosol)
   Genes: ERR1022320.contigs.RAST.CDS.1176
   MetaNetX MNXR27735

96. 3-hydroxyacyl-[acyl-carrier-protein] dehydratase (n-C18:0), EC 4.2.1.59
   (R)-3-Hydroxyoctadecanoyl-[acyl-carrier protein] → Water + trans-octadec-2-enoyl-[acyl-carrier protein]  (cytosol)
   MetaNetX MNXR27736

97. enoyl-[acyl-carrier-protein] reductase (NADH) (n-C18:0), EC 1.3.1.9
   proton + Nicotinamide adenine dinucleotide - reduced + trans-octadec-2-enoyl-[acyl-carrier protein] → Nicotinamide adenine dinucleotide + Octadecanoyl-ACP (n-C18:0ACP)  (cytosol)
   MetaNetX MNXR27738

Subsystem: Fatty acid synthesis